Glycerol degradation via glycerol kinase pathway in Thiocapsa rosea

Class: Polyol metabolism. Proteins placed by automatic annotation (unreviewed entries).

Sub-pathway: sn-glycerol 3-phosphate from glycerol
Step 1 of 1: glycerol kinase (EC 2.7.1.30). Genes: glpK (BDD21_2103, A0A495V866)
  glycerol + ATP = sn-glycerol 3-phosphate + ADP + H(+) [RHEA:21644]
